Pathway: DNA replication - Thiorhodovibrio frisius
KEGG pathway tfri03030
Organism: Thiorhodovibrio frisius (Prokaryotes > Bacteria > other Gammaproteobacteria > Thiorhodovibrio)
Derived from the reference map by orthology, which does not show that the pathway is active here.
Only part of this genome's gene assignments is listed here.
Class: Genetic Information Processing > Replication and repair

A complex network of interacting proteins and enzymes is required for DNA replication. Generally, DNA replication follows a multistep enzymatic pathway. At the DNA replication fork, a DNA helicase (DnaB or MCM complex) precedes the DNA synthetic machinery and unwinds the duplex parental DNA in cooperation with the SSB or RPA. On the leading strand, replication occurs continuously in a 5 to 3 direction, whereas on the lagging strand, DNA replication occurs discontinuously by synthesis and joining of short Okazaki fragments. In prokaryotes, the leading strand replication apparatus consists of a DNA polymerase (pol III core), a sliding clamp (beta), and a clamp loader (gamma delta complex). The DNA primase (DnaG) is needed to form RNA primers. Normally, during replication of the lagging-strand DNA template, an RNA primer is removed either by an RNase H or by the 5 to 3 exonuclease activity of DNA pol I, and the DNA ligase joins the Okazaki fragments. In eukaryotes, three DNA polymerases (alpha, delta, and epsilon) have been identified. DNA primase forms a permanent complex with DNA polymerase alpha. PCNA and RFC function as a clamp and a clamp loader. FEN 1 and RNase H1 remove the RNA from the Okazaki fragments and DNA ligase I joins the DNA.

## Genes
- ligA_1 (Thiofri_00898): DNA ligase (NAD+) [K01972; EC 6.5.1.2]
- dnaB_3 (Thiofri_00497): replicative DNA helicase [K02314; EC 5.6.2.3]
- dnaG (Thiofri_02357): DNA primase [K02316; EC 2.7.7.101]
- polA_1 (Thiofri_04189): DNA polymerase I [K02335; EC 2.7.7.7]
- dnaE (Thiofri_04022): DNA polymerase III subunit alpha [K02337; EC 2.7.7.7]
- dnaN (Thiofri_00002): DNA polymerase III subunit beta [K02338; EC 2.7.7.7]
- holA (Thiofri_02594): DNA polymerase III subunit delta [K02340; EC 2.7.7.7]
- holB (Thiofri_00833): DNA polymerase III subunit delta' [K02341; EC 2.7.7.7]
- dnaQ (Thiofri_01605): DNA polymerase III subunit epsilon [K02342; EC 2.7.7.7]
- polC_1 (Thiofri_02248): DNA polymerase III subunit epsilon [K02342; EC 2.7.7.7]
- polC_2 (Thiofri_02777): DNA polymerase III subunit epsilon [K02342; EC 2.7.7.7]
- polC_3 (Thiofri_03196): DNA polymerase III subunit epsilon [K02342; EC 2.7.7.7]
- dnaX (Thiofri_01046): DNA polymerase III subunit gamma/tau [K02343; EC 2.7.7.7]
- ssb_1 (Thiofri_02591): single-strand DNA-binding protein [K03111]
- ssb_2 (Thiofri_03180): single-strand DNA-binding protein [K03111]
- ssb_3 (Thiofri_03360): single-strand DNA-binding protein [K03111]
- rnhA (Thiofri_01604): ribonuclease HI [K03469; EC 3.1.26.4]
- rnhB (Thiofri_00781): ribonuclease HII [K03470; EC 3.1.26.4]
